Polypeptide chain elongation in Lampropedia hyalina DSM 16112

Class: Protein biosynthesis. Proteins placed by automatic annotation (unreviewed entries).

Other members. Genes: efp (SAMN02745117_00874, A0A1M4WJ36)
